Vesicle trafficking > post-Golgi trafficking > clathrin coated vesicle (CCV) machinery > AP-1 trans-Golgi network cargo adaptor complex > small subunit sigma (AP1S)
Tarenaya hassleriana, MapMan bin assignment (PLAZA 5.0)

Identifier: 22.3.1.2.4
Parent bin: Vesicle trafficking > post-Golgi trafficking > clathrin coated vesicle (CCV) machinery > AP-1 trans-Golgi network cargo adaptor complex

Genes assigned to this bin (2):
- THA.LOC104804302
- THA.LOC104819702
